Arginine and proline metabolism in Cycloclasticus sp. (strain P1)
Subsystem of Path2Models BMID000000142644, a genome-scale metabolic model of Cycloclasticus sp. (strain P1). It holds 26 reactions and 25 genes.
The model assigns no subsystems; reactions are grouped by the KEGG pathway of their KEGG reaction, so a group may be only a fragment of its pathway. Arrows are two-way because the pipeline did not curate directions.

- 2 H(+) + urea + H2O <=> CO(2) + 2 NH4(+) in the intracellular. Urea amidohydrolase (EC 3.5.1.5), encoded by Q91_0012 or Q91_0013 or Q91_0014.
- H2O + NAD(+) + L-glutamate <=> H(+) + NADH(2-) + NH4(+) + 2-oxoglutarate in the intracellular. L-glutamate:NAD+ oxidoreductase (deaminating) (EC 1.4.1.2, 1.4.1.3, 1.4.1.4), encoded by Q91_1678 or Q91_0060 or Q91_0061 or Q91_0769.
- 2-oxoglutarate + 4-hydroxy-L-glutamate(1-) <=> L-glutamate + D-4-hydroxy-2-oxoglutarate in the intracellular. L-erythro-4-hydroxyglutamate:2-oxoglutarate aminotransferase (EC 2.6.1.1, 2.6.1.23), encoded by Q91_0769 or Q91_1752.
- 4-hydroxy-L-glutamate(1-) + oxaloacetate <=> D-4-hydroxy-2-oxoglutarate + D-aspartate(1-) in the intracellular. D-Aspartate:2-oxoglutarate aminotransferase (EC 2.6.1.21), encoded by Q91_1752 or Q91_0769.
- pyruvate + glyoxylate <=> D-4-hydroxy-2-oxoglutarate in the intracellular. D-4-Hydroxy-2-oxoglutarate glyoxylate-lyase (EC 4.1.1.3, 4.1.2.14, 4.1.3.16), encoded by Q91_0722 or Q91_0723 or Q91_0724.
- H(+) + L-glutamine zwitterion + ADP + phosphate <=> NH4(+) + ATP + L-glutamate in the intracellular. L-Glutamate:ammonia ligase (ADP-forming) (EC 6.3.1.2), encoded by Q91_0026.
- H(+) + CoA + N-acetyl-L-glutamate(2-) <=> acetyl-CoA(4-) + L-glutamate in the intracellular. acetyl-CoA:L-glutamate N-acetyltransferase (EC 2.1.4.1, 2.3.1.1), encoded by Q91_0278 or Q91_0376.
- L-ornithinium(1+) + N-acetyl-L-glutamate(2-) <=> N(2)-acetyl-L-ornithine zwitterion + L-glutamate in the intracellular. N2-Acetyl-L-ornithine:L-glutamate N-acetyltransferase (EC 2.3.1.35), encoded by Q91_0376 or Q91_0279.
- H2O + N(2)-acetyl-L-ornithine zwitterion <=> L-ornithinium(1+) + acetate in the intracellular. N2-Acetyl-L-ornithine amidohydrolase (EC 3.5.1.14, 3.5.1.16), encoded by Q91_0279 or Q91_0376.
- H2O + N-acetyl-L-citrullinate <=> L-citrulline zwitterion + acetate in the intracellular. N-acetyl-L-citrulline amidohydrolase (EC 3.5.1.16, 3.5.1.-), encoded by Q91_0279.
- H(+) + diphosphate(3-) + AMP + (N(omega)-L-arginino)succinate(1-) <=> L-citrulline zwitterion + ATP + L-aspartate(1-) in the intracellular. L-Citrulline:L-aspartate ligase (AMP-forming) (EC 6.3.4.5), encoded by Q91_1903.
- ATP + L-glutamate <=> L-gamma-glutamyl phosphate(2-) + ADP in the intracellular. ATP:L-glutamate 5-phosphotransferase (EC 2.7.2.11), encoded by Q91_0565.
- H(+) + L-gamma-glutamyl phosphate(2-) + NADPH <=> L-glutamic 5-semialdehyde zwitterion + NADP(+) + phosphate in the intracellular. L-glutamate-5-semialdehyde:NADP+ 5-oxidoreductase (phosphorylating) (EC 1.2.1.41), encoded by Q91_1661.
- H(+) + N-acetyl-L-gamma-glutamyl phosphate(3-) + NADPH <=> 2-acetamido-5-oxopentanoate + NADP(+) + phosphate in the intracellular. N-acetyl-L-glutamate-5-semialdehyde:NADP+ 5-oxidoreductase (phosphrylating) (EC 1.2.1.38), encoded by Q91_0253.
- 2 H(+) + (S)-1-pyrroline-5-carboxylate + NADPH <=> L-proline + NADP(+) in the intracellular. L-Proline:NADP+ 5-oxidoreductase (EC 1.5.1.2), encoded by Q91_0076.
- H(+) + H(+) + NADPH + 1-pyrroline-3-hydroxy-5-carboxylate <=> NADP(+) + trans-4-hydroxy-L-proline zwitterion in the intracellular. trans-4-Hydroxy-L-proline:NADP+ 5-oxidoreductase (EC 1.5.1.12, 1.5.1.2), encoded by Q91_0076.
- H(+) + H(+) + NADH(2-) + 1-pyrroline-3-hydroxy-5-carboxylate <=> NAD(+) + trans-4-hydroxy-L-proline zwitterion in the intracellular. trans-4-Hydroxy-L-proline:NAD+ 5-oxidoreductase (EC 1.5.1.12, 1.5.1.2), encoded by Q91_0076.
- H(+) + FADH2 + 1-pyrroline-3-hydroxy-5-carboxylate <=> trans-4-hydroxy-L-proline zwitterion + FAD in the intracellular. trans-4-Hydroxy-L-proline:(acceptor) oxidoreductase (EC 1.5.-.-, 1.5.1.12, 1.5.99.8), encoded by Q91_0076.
- H(+) + H(+) + NADH(2-) + (S)-1-pyrroline-5-carboxylate <=> L-proline + NAD(+) in the intracellular. L-Proline:NAD+ 5-oxidoreductase (EC 1.5.1.2, 1.5.99.8), encoded by Q91_0076.
- H2O + a peptide <=> L-proline + a peptide in the intracellular. R00135 (EC 3.4.11.5), encoded by Q91_0455.
- H(+) + AH2 + (S)-1-pyrroline-5-carboxylate <=> L-proline + an oxidized electron acceptor in the intracellular. L-proline:(acceptor) oxidoreductase (EC 1.5.99.8), encoded by Q91_0076.
- H2O + NADP(+) + L-glutamate <=> H(+) + NH4(+) + 2-oxoglutarate + NADPH in the intracellular. L-Glutamate:NADP+ oxidoreductase (deaminating) (EC 1.4.1.13, 1.4.1.2, 1.4.1.3, 1.4.1.4), encoded by Q91_0060 or Q91_0061 or Q91_0769 or Q91_1678.
- H2O + L-glutamine zwitterion <=> NH4(+) + L-glutamate in the intracellular. L-Glutamine amidohydrolase (EC 1.4.1.13, 1.4.7.1, 3.5.1.2, 3.5.1.38, 4.3.3.6, 6.3.5.4, 6.3.5.5), encoded by Q91_0026.
- L-argininium(1+) + fumarate(2-) <=> (N(omega)-L-arginino)succinate(1-) in the intracellular. 2-(Nomega-L-arginino)succinate arginine-lyase (fumarate-forming) (EC 4.3.2.1), encoded by Q91_2080.
- ATP + N-acetyl-L-glutamate(2-) <=> N-acetyl-L-gamma-glutamyl phosphate(3-) + ADP in the intracellular. ATP:N-acetyl-L-glutamate 5-phosphotransferase (EC 2.7.2.8), encoded by Q91_1910.
- 2 H(+) + N-carbamoylsarcosinate + ADP + phosphate <=> N-methylhydantoin + 2 H2O + ATP in the intracellular. N-Methylimidazolidine-2,4-dione amidohydrolase (ATP-hydrolysing) (EC 3.5.2.14), encoded by Q91_0284 or Q91_1792.